# Klebsiella pneumoniae 20_GR_12

Carbohydrate-active enzymes of this genome, by CAZy family (locus or protein name [GenBank protein]).
Taxonomy ID: 573
Lineage: cellular organisms; Bacteria; Pseudomonadati; Pseudomonadota; Gammaproteobacteria; Enterobacterales; Enterobacteriaceae; Klebsiella; complex; Klebsiella pneumoniae
Glycoside Hydrolases (GH) in 69 proteins; GlycosylTransferases (GT) in 44 proteins; Polysaccharide Lyases (PL) in 1 proteins; Carbohydrate Esterases (CE) in 5 proteins; Carbohydrate-Binding Modules (CBM) in 13 proteins

GH1
  A6D86_004525 [AZI08489.1]
  A6D86_008605 [AZI09240.1]
  A6D86_005825 [AZI08735.1]
  A6D86_004955 [AZI08568.1]
  A6D86_005915 [AZI08752.1]
  A6D86_012325 [AZI09908.1]
  A6D86_007300 [AZI09003.1]
  A6D86_018700 [AZI11098.1]
GH2
  A6D86_014180 (LacZ) [AZI10257.1]
GH3
  A6D86_017130 [AZI10811.1]
  A6D86_008640 [AZI09246.1]
GH4
  A6D86_000485 [AZI07733.1]
  A6D86_024460 [AZI12845.1]
  A6D86_015700 [AZI10543.1]
  A6D86_025195 [AZI12262.1]
  A6D86_016460 [AZI10683.1]
  A6D86_013740 [AZI10175.1]
  A6D86_000105 [AZI07662.1]
GH5+CBM35
  A6D86_005820 [AZI08734.1]
GH8
  A6D86_001175 [AZI07859.1]
  A6D86_001215 [AZI07866.1]
GH13
  A6D86_024450 (TreC) [AZI12125.1]
  A6D86_000900 [AZI07810.1]
  A6D86_009860 [AZI09463.1]
GH18
  A6D86_016675 [AZI10724.1]
GH19
  A6D86_007235 [AZI08990.1]
GH23
  A6D86_006700 [AZI08890.1]
  A6D86_023375 [AZI12835.1]
  A6D86_015385 [AZI10482.1]
  A6D86_025515 [AZI12322.1]
  A6D86_004185 [AZI08423.1]
  A6D86_010485 [AZI09577.1]
GH23+CBM50+CBM50
  A6D86_022095 [AZI11707.1]
GH24
  A6D86_015490 [AZI10502.1]
  A6D86_018405 [AZI11042.1]
GH31
  A6D86_018670 [AZI11092.1]
  A6D86_000475 [AZI07731.1]
GH32
  A6D86_004895 [AZI12666.1]
  A6D86_020530 [AZI11423.1]
GH33
  A6D86_014065 [AZI10236.1]
GH36
  A6D86_026825 [AZI12545.1]
GH37
  A6D86_010495 (TreA) [AZI09579.1]
  A6D86_001285 (TreF) [AZI07878.1]
GH42
  A6D86_020980 [AZI11502.1]
GH43
  A6D86_022700 [AZI11811.1]
GH43+CBM91
  A6D86_003745 [AZI08342.1]
  A6D86_024085 [AZI12060.1]
GH53
  A6D86_020985 [AZI11503.1]
GH77
  A6D86_001720 [AZI07963.1]
GH78
  A6D86_012700 [AZI09980.1]
GH102
  A6D86_005320 [AZI08638.1]
GH103
  A6D86_006000 [AZI08769.1]
GH105
  A6D86_010025 [AZI09493.1]
GH108
  A6D86_016010 [AZI10598.1]
GH186
  A6D86_017350 (MdoG) [AZI10852.1]
  A6D86_012415 (MdoD) [AZI09926.1]
GHnc
  A6D86_000910 [AZI07811.1]
  A6D86_003925 [AZI08374.1]
  A6D86_028560 [AZI13073.1]
  A6D86_007160 [AZI12680.1]
  A6D86_028760 [AZI13113.1]
  A6D86_028060 [AZI12976.1]
  A6D86_009685 [AZI09431.1]
  A6D86_017175 [AZI12770.1]
GT2
  A6D86_009075 [AZI09321.1]
  A6D86_000695 [AZI07771.1]
  A6D86_001155 (BcsA) [AZI07855.1]
  A6D86_001405 [AZI07900.1]
  A6D86_001205 (BcsA) [AZI07865.1]
  A6D86_008955 [AZI09303.1]
  A6D86_009065 [AZI09319.1]
  A6D86_000705 [AZI07773.1]
  A6D86_009055 [AZI09317.1]
  A6D86_025140 (PgaC) [AZI12252.1]
  A6D86_009000 [AZI09307.1]
  A6D86_000770 [AZI07784.1]
  A6D86_017345 [AZI10851.1]
GT4
  A6D86_000710 [AZI07774.1]
  A6D86_009060 [AZI09318.1]
  A6D86_000715 [AZI07775.1]
GT5
  A6D86_001665 [AZI07952.1]
GT9
  A6D86_000745 [AZI07779.1]
  A6D86_000750 [AZI07780.1]
  A6D86_000730 (fragment) [AZI12639.1]
  A6D86_000720 (RfaQ) [AZI07776.1]
  A6D86_016785 [AZI10746.1]
GT19
  A6D86_022265 [AZI11729.1]
GT20
  A6D86_010010 [AZI09490.1]
GT26
  A6D86_008960 [AZI09304.1]
  A6D86_026330 [AZI12458.1]
GT28
  A6D86_022800 (MurG) [AZI11831.1]
GT30
  A6D86_000700 [AZI07772.1]
GT32
  A6D86_008950 [AZI09302.1]
GT35
  A6D86_001670 [AZI07953.1]
  A6D86_001715 [AZI07962.1]
GT51
  A6D86_006870 [AZI08922.1]
  A6D86_002705 [AZI08144.1]
  A6D86_001815 [AZI07980.1]
  A6D86_022425 (MrcB) [AZI11759.1]
GT56
  A6D86_026340 [AZI12460.1]
GT73
  A6D86_000740 [AZI07778.1]
GT83
  A6D86_001420 [AZI07903.1]
GT111+GT8
  A6D86_009045 [AZI09315.1]
GT119
  A6D86_022805 [AZI11832.1]
  A6D86_019665 [AZI11261.1]
GT120
  A6D86_026335 [AZI12459.1]
GT121
  A6D86_000735 [AZI12640.1]
PL22
  A6D86_004870 [AZI08552.1]
CE4
  A6D86_013155 (PuuE) [AZI10069.1]
CE4+GH153
  A6D86_025135 [AZI12849.1]
CE8
  A6D86_019035 [AZI11163.1]
CE9
  A6D86_019495 [AZI11237.1]
CE11
  A6D86_022770 (LpxC) [AZI11825.1]
CBM34+GH13
  A6D86_021430 [AZI11589.1]
CBM41+CBM48+GH13
  A6D86_022445 [AZI11762.1]
CBM48+GH13
  A6D86_001650 [AZI07949.1]
  A6D86_001655 [AZI07950.1]
CBM50
  A6D86_010115 [AZI09511.1]
  A6D86_013525 [AZI10137.1]
  A6D86_005635 [AZI08698.1]
  A6D86_004600 [AZI08504.1]